N(7)-methylguanine-tRNA biosynthesis in Pseudomonas caspiana

Class: tRNA modification. Proteins placed by automatic annotation (unreviewed entries).

Member: tRNA (guanine(46)-N(7))-methyltransferase (EC 2.1.1.33). Genes: trmB (AUC60_14305, A0A1Y3P0A3)
  guanosine(46) in tRNA + S-adenosyl-L-methionine = N(7)-methylguanosine(46) in tRNA + S-adenosyl-L-homocysteine [RHEA:42708]
